AGORA2 Pantoea agglomerans 3: Others
Organism: Pantoea agglomerans 3
4 reactions and 8 genes.
Reactions are grouped by the subsystem they have in other AGORA2 strains.

- 2,3-Dihydroxybenzoate + ATP + H+ -> (2,3-Dihydroxybenzoyl)adenylate + Diphosphate in the cytoplasm. 2,3-dihydroxybenzoate adenylate synthase (EC 2.7.7.58), encoded by Pantoea_agglomerans_3__.RAST.CDS.2647. MetaNetX MNXR1543.
- Malonate + H+ -> Acetate + CO2 in the cytoplasm. Malonate decarboxylase (EC 4.1.1.89), encoded by Pantoea_agglomerans_3__.RAST.CDS.3336 and Pantoea_agglomerans_3__.RAST.CDS.3334 and unknown gene and Pantoea_agglomerans_3__.RAST.CDS.3333 and unknown gene and Pantoea_agglomerans_3__.RAST.CDS.3332 and unknown gene. MetaNetX MNXR8903.
- NADP+ + Protein dithiol <-> H+ + NADPH + Protein disulfide in the cytoplasm. NADPH protein-disulfide oxidoreductase, encoded by Pantoea_agglomerans_3__.RAST.CDS.3938 or Pantoea_agglomerans_3__.RAST.CDS.2702. MetaNetX MNXR7442.
- H2O + Peptide-L-methionine + Oxidized thioredoxin <-> Peptide-L-methionine (R)-S-oxide + Reduced thioredoxin in the cytoplasm. Peptide-methionine thioredoxin-disulfide S-oxidoreductase, encoded by Pantoea_agglomerans_3__.RAST.CDS.953. MetaNetX MNXR85179.

Genes: Pantoea_agglomerans_3__.RAST.CDS.2647, Pantoea_agglomerans_3__.RAST.CDS.3336, Pantoea_agglomerans_3__.RAST.CDS.3334, Pantoea_agglomerans_3__.RAST.CDS.3333, Pantoea_agglomerans_3__.RAST.CDS.3332, Pantoea_agglomerans_3__.RAST.CDS.3938, Pantoea_agglomerans_3__.RAST.CDS.2702, Pantoea_agglomerans_3__.RAST.CDS.953